# RNA polymerase - Micromonospora sp. HM134
KEGG pathway mich03020
Organism: Micromonospora sp. HM134 (Prokaryotes > Bacteria > Actinomycetota > Micromonospora)
Derived from the reference map by orthology, which does not show that the pathway is active here.
Class: Genetic Information Processing > Transcription

[Genes]
FJK98_28955: DNA-directed RNA polymerase subunit beta [K03043; EC 2.7.7.6]
FJK98_28950: DNA-directed RNA polymerase subunit beta' [K03046; EC 2.7.7.6]
FJK98_28760: DNA-directed RNA polymerase subunit alpha [K03040; EC 2.7.7.6]
FJK98_10980: DNA-directed RNA polymerase subunit omega [K03060; EC 2.7.7.6]
